Cripto
Organism: Rattus norvegicus

Receptors in cell-cell communication lists:
1. Acvr1b (Activin receptor type-1B): listed by ConnectomeDB2025; inferred from the human pair; PMID 11485994, 11909953, 19035567
2. Acvr1c (Activin receptor type-1C): listed by ConnectomeDB2025; inferred from the human pair; PMID 11485994
3. Acvr2a (Activin receptor type-2A): listed by ConnectomeDB2025; inferred from the human pair; PMID 12682303
4. Acvr2b (Activin receptor type-2B): listed by ConnectomeDB2025; inferred from the human pair; PMID 12682303
5. Cdon (Cell adhesion molecule-related/down-regulated by oncogenes): listed by ConnectomeDB2025; inferred from the human pair; PMID 32876567
6. Gpc1 (Glypican-1): listed by ConnectomeDB2025; inferred from the human pair; PMID 12649175
7. Lrp2 (Low-density lipoprotein receptor-related protein 2): listed by ConnectomeDB2025; inferred from the human pair; PMID 32876567
8. Tgfbr1 (TGF-beta receptor type-1): listed by ConnectomeDB2025; inferred from the human pair; PMID 28126904